N-acetylneuraminate degradation in Mustela putorius furo

Class: Amino-sugar metabolism. Proteins placed by automatic annotation (unreviewed entries).

Sub-pathway: D-fructose 6-phosphate from N-acetylneuraminate
Step 4 of 5: N-acetylglucosamine-6-phosphate deacetylase (EC 3.5.1.25). Genes: M1ECK5, AMDHD2 (M3YV42)
  N-acetyl-D-glucosamine 6-phosphate + H2O = D-glucosamine 6-phosphate + acetate [RHEA:22936]

Not placed at a step:
Member: N-acylglucosamine 2-epimerase (EC 5.1.3.8). Genes: G9KKS7
  an N-acyl-D-glucosamine = an N-acyl-D-mannosamine [RHEA:19033]
